A KEGG organism pathway
Organism: Pseudomonas cavernae (Prokaryotes > Bacteria > other Gammaproteobacteria > Pseudomonas)
Projected from a reference pathway through KEGG orthologs, so not all of it need apply to this organism.
Only part of this genome's gene assignments is listed here.

[Reactions]
* 4-Methylcatechol => 3-Methyl-cis,cis-hexadienedioate. 4-Methylcatechol + Oxygen <=> 3-Methyl-cis,cis-hexadienedioate (R05299, EC 1.13.11.1). Catalysed by catechol 1,2-dioxygenase: catA (D3880_08590).
* 3-Methyl-cis,cis-hexadienedioate => 4-Methylmuconolactone. 4-Methylmuconolactone <=> 3-Methyl-cis,cis-hexadienedioate (R05300, EC 5.5.1.1). Catalysed by muconate cycloisomerase: D3880_08580.
* 3-Methyl-cis,cis-hexadienedioate <=> 3-Methylmuconolactone (R09229, EC 5.5.1.1). Catalysed by muconate cycloisomerase: D3880_08580.
* 3-Chloro-2-methyldienelactone => 3-Chloro-2-methylmaleylacetate. 3-Chloro-2-methyldienelactone + H2O <=> 3-Chloro-2-methylmaleylacetate (R09220, EC 3.1.1.45). Catalysed by carboxymethylenebutenolidase: D3880_16075.
* 2-Chloro-5-methyl-cis-dienelactone => 2-Chloro-5-methylmaleylacetate. 2-Chloro-5-methyl-cis-dienelactone + H2O <=> 2-Chloro-5-methylmaleylacetate (R09222, EC 3.1.1.45). Catalysed by carboxymethylenebutenolidase: D3880_16075.

Name of this pathway: Toluene degradation - Pseudomonas cavernae
KEGG pathway pcav00623
Class: Metabolism > Xenobiotics biodegradation and metabolism
